L-methionine biosynthesis via de novo pathway in Ruegeria faecimaris

Class: Amino-acid biosynthesis. Proteins placed by automatic annotation (unreviewed entries).

Sub-pathway: L-homocysteine from O-succinyl-L-homoserine
Step 1 of 1. Genes: metZ (SAMN06265380_101969, A0A521BMJ8)
  O-succinyl-L-homoserine + hydrogen sulfide = L-homocysteine + succinate [RHEA:27826]

Sub-pathway: L-homoserine from L-aspartate
Step 1 of 3: aspartate kinase (EC 2.7.2.4). Genes: SAMN06265380_10849 (A0A521DXW8)
  L-aspartate + ATP = 4-phospho-L-aspartate + ADP [RHEA:23776]
Step 2 of 3: aspartate-semialdehyde dehydrogenase (EC 1.2.1.11). Genes: asd (SAMN06265380_106144, A0A521DK10)
  L-aspartate 4-semialdehyde + phosphate + NADP(+) = 4-phospho-L-aspartate + NADPH + H(+) [RHEA:24284]

Sub-pathway: O-acetyl-L-homoserine from L-homoserine
Step 1 of 1: homoserine O-acetyltransferase (EC 2.3.1.31). Genes: metAA (SAMN06265380_101760, A0A521BCS3)
  L-homoserine + acetyl-CoA = O-acetyl-L-homoserine + CoA [RHEA:13701]

Not placed at a step:
Other members. Genes: SAMN06265380_1011047 (A0A521BPX8)
